AGORA2 Pseudomonas fluorescens UK4: Tyrosine metabolism
Organism: Pseudomonas fluorescens UK4
11 reactions and 25 genes.
Reactions are grouped by the subsystem they have in other AGORA2 strains.

- (3,4-dihydroxyphenyl)acetate + O2 -> 5-Carboxymethyl-2-hydroxymuconate semialdehyde + H+ in the cytoplasm. 3,4-dihydroxyphenylacetate 2,3-dioxygenase (EC 1.13.11.15), encoded by Pseudomonas_fluorescens_UK4__.RAST.CDS.1403.
- 5-Carboxymethyl-2-hydroxymuconate semialdehyde + H2O + NAD+ -> 5-Carboxymethyl-2-hydroxymuconate + 2 H+ + NADH in the cytoplasm. 4 carboxy 2 hydroxymuconate 6 semialdehyde dehydrogenase (EC 1.1.1.312), encoded by Pseudomonas_fluorescens_UK4__.RAST.CDS.1402.
- 5-Carboxymethyl-2-hydroxymuconate <-> 5-Carboxy-2-oxohept-3-enedioate in the cytoplasm. 5 carboxymethyl 2 hydroxymuconate delta isomerase (EC 5.3.3.10), encoded by Pseudomonas_fluorescens_UK4__.RAST.CDS.1404.
- 5-Carboxy-2-oxohept-3-enedioate + H+ -> 2-Hydroxyhepta-2-4-dienedioate + CO2 in the cytoplasm. 5 carboxy 2 oxohept 3 enedioate decarboxylation (EC 4.1.1.68), encoded by Pseudomonas_fluorescens_UK4__.RAST.CDS.1401 or Pseudomonas_fluorescens_UK4__.RAST.CDS.1400.
- 2-Hydroxyhepta-2-4-dienedioate <-> 2-Oxohept-3-ene-1,7-dioate in the cytoplasm. 2-hydroxyhepta-2,4-diene-1,7-dioate isomerase (EC 4.1.1.68), encoded by Pseudomonas_fluorescens_UK4__.RAST.CDS.1401 or Pseudomonas_fluorescens_UK4__.RAST.CDS.1400.
- 2-Oxohept-3-ene-1,7-dioate + H2O -> 2,4-Dihydroxyhept-2-enedioate in the cytoplasm. 2-oxo-hept-3-ene-1,7-dioate hydratase (EC 4.2.1.-), encoded by Pseudomonas_fluorescens_UK4__.RAST.CDS.1406.
- 2,4-Dihydroxyhept-2-enedioate -> Pyruvate + Succinic semialdehyde in the cytoplasm. 2,4-dihydroxyhept-2-ene-1,7-dioic acid aldolase (EC 4.1.2.52), encoded by Pseudomonas_fluorescens_UK4__.RAST.CDS.1407 or Pseudomonas_fluorescens_UK4__.RAST.CDS.914.
- NAD+ + Prephenate -> 3-(4-hydroxyphenyl)pyruvate + CO2 + NADH in the cytoplasm. prephenate dehydrogenase (EC 1.3.1.12), encoded by Pseudomonas_fluorescens_UK4__.RAST.CDS.5405.
- 3-(4-hydroxyphenyl)pyruvate + O2 -> CO2 + homogentisate in the cytoplasm. 4-Hydroxyphenylpyruvate:Oxygen Oxidoreductase (EC 1.13.11.27), encoded by Pseudomonas_fluorescens_UK4__.RAST.CDS.473 or Pseudomonas_fluorescens_UK4__.RAST.CDS.3842 or Pseudomonas_fluorescens_UK4__.RAST.CDS.2643.
- 2-Oxoglutarate + L-tyrosine <-> 3-(4-hydroxyphenyl)pyruvate + L-glutamate in the cytoplasm. Tyrosine Transaminase (EC 2.6.1.1, 2.6.1.5, 2.6.1.57, 2.6.1.9), encoded by Pseudomonas_fluorescens_UK4__.RAST.CDS.5276 or Pseudomonas_fluorescens_UK4__.RAST.CDS.4639 or Pseudomonas_fluorescens_UK4__.RAST.CDS.4667 or Pseudomonas_fluorescens_UK4__.RAST.CDS.3446 or Pseudomonas_fluorescens_UK4__.RAST.CDS.5351 or Pseudomonas_fluorescens_UK4__.RAST.CDS.5143 or Pseudomonas_fluorescens_UK4__.RAST.CDS.407 or Pseudomonas_fluorescens_UK4__.RAST.CDS.1376 or Pseudomonas_fluorescens_UK4__.RAST.CDS.1719 or Pseudomonas_fluorescens_UK4__.RAST.CDS.1531 or (Pseudomonas_fluorescens_UK4__.RAST.CDS.5404 and (Pseudomonas_fluorescens_UK4__.RAST.CDS.2468 or Pseudomonas_fluorescens_UK4__.RAST.CDS.126)).
- NADP+ + Prephenate -> 3-(4-hydroxyphenyl)pyruvate + CO2 + NADPH in the cytoplasm. PrephenateNADP+ oxidoreductase(decarboxylating) (EC 1.3.1.13), encoded by Pseudomonas_fluorescens_UK4__.RAST.CDS.5405.

Genes: Pseudomonas_fluorescens_UK4__.RAST.CDS.473, Pseudomonas_fluorescens_UK4__.RAST.CDS.3842, Pseudomonas_fluorescens_UK4__.RAST.CDS.2643, Pseudomonas_fluorescens_UK4__.RAST.CDS.1402, Pseudomonas_fluorescens_UK4__.RAST.CDS.1401, Pseudomonas_fluorescens_UK4__.RAST.CDS.1400, Pseudomonas_fluorescens_UK4__.RAST.CDS.1404, Pseudomonas_fluorescens_UK4__.RAST.CDS.1407, Pseudomonas_fluorescens_UK4__.RAST.CDS.914, Pseudomonas_fluorescens_UK4__.RAST.CDS.1403, Pseudomonas_fluorescens_UK4__.RAST.CDS.1406, Pseudomonas_fluorescens_UK4__.RAST.CDS.5405, Pseudomonas_fluorescens_UK4__.RAST.CDS.5276, Pseudomonas_fluorescens_UK4__.RAST.CDS.4639, Pseudomonas_fluorescens_UK4__.RAST.CDS.4667, Pseudomonas_fluorescens_UK4__.RAST.CDS.3446, Pseudomonas_fluorescens_UK4__.RAST.CDS.5351, Pseudomonas_fluorescens_UK4__.RAST.CDS.5143, Pseudomonas_fluorescens_UK4__.RAST.CDS.407, Pseudomonas_fluorescens_UK4__.RAST.CDS.1376, Pseudomonas_fluorescens_UK4__.RAST.CDS.1719, Pseudomonas_fluorescens_UK4__.RAST.CDS.1531, Pseudomonas_fluorescens_UK4__.RAST.CDS.5404, Pseudomonas_fluorescens_UK4__.RAST.CDS.2468, Pseudomonas_fluorescens_UK4__.RAST.CDS.126